Gut microbiome atlas model msp_0828: Valine, leucine and isoleucine degradation
Organism: Massiliomicrobiota sp. An80 & An105 & An134 & An142 (metagenomic species pangenome msp_0828)
5 reactions.
The model file names no subsystems; reactions are grouped by the subsystem or pathway that their identifiers have in BiGG, VMH, KEGG or MetaCyc, so a group may be only a fragment of its pathway.

reaction | equation | compartment | EC | gene rule | PMID
L-Leucine:2-oxoglutarate aminotransferase | 2-Oxoglutarate + L-Leucine ⇌ L-Glutamate + 4MOP | cytosol | 2.6.1.42, 2.6.1.6, 2.6.1.67 | - | -
L-Valine:2-oxoglutarate aminotransferase | 2-Oxoglutarate + L-Valine ⇌ L-Glutamate + 3-Methyl-2-oxobutanoate | cytosol | 2.6.1.42, 2.6.1.6 | - | -
L-Isoleucine:2-oxoglutarate aminotransferase | 2-Oxoglutarate + L-Isoleucine ⇌ L-Glutamate + 3MOP | cytosol | 2.6.1.42 | - | -
Propanoyl-CoA:carbon-dioxide ligase (ADP-forming) | ATP + Propionyl-CoA + H2CO3 → ADP + Phosphate + H+ + D-methylmalonyl-CoA | cytosol | 6.4.1.3 | - | -
(S)-Methylmalonate semialdehyde:NAD+ oxidoreductase | H2O + NAD + 3-Oxo-2-methylpropanoate → NADH + 2 H+ + Methylmalonate | cytosol | 1.2.1.3 | - | -